Phosphatidylethanolamine biosynthesis in Amycolatopsis acidicola

Class: Phospholipid metabolism. Proteins placed by automatic annotation (unreviewed entries).

Sub-pathway: phosphatidylethanolamine from CDP-diacylglycerol
Step 2 of 2: phosphatidylserine decarboxylase (EC 4.1.1.65). Genes: psd (FPZ12_013300, A0A5N0V813)
  a 1,2-diacyl-sn-glycero-3-phospho-L-serine + H(+) = a 1,2-diacyl-sn-glycero-3-phosphoethanolamine + CO2 [RHEA:20828]
